Sulfoquinovose metabolism - Mixta hanseatica
KEGG pathway mhan00566
Organism: Mixta hanseatica (Prokaryotes > Bacteria > Enterobacteria > Mixta)
Projected from a reference pathway through KEGG orthologs, so not all of it need apply to this organism.
Only part of this genome's gene assignments is listed here.

## Reactions
* (2R)-3-Sulfolactate <=> 3-Sulfopyruvate. (2R)-3-Sulfolactate + NAD+ <=> 3-Sulfopyruvate + NADH + H+ (R07136, EC 1.1.1.37). Catalysed by malate dehydrogenase: mdh (K6958_02395).
